Organism: Billgrantia pellis. Proteins placed by automatic annotation (unreviewed entries).

Sub-pathway: L-cysteine from L-serine
Step 2 of 2: cysteine synthase (EC 2.5.1.47). Genes: cysM (F0A17_15380, A0A7V7FZX1)
  O-acetyl-L-serine + hydrogen sulfide = L-cysteine + acetate [RHEA:14829]

Pathway: L-cysteine biosynthesis (amino-acid biosynthesis) in Billgrantia pellis.
